Aromatic Compound degradation in Marivirga tractuosa DSM 4126
Subsystem of EMBL GEMs Marivirga tractuosa DSM 4126, a genome-scale metabolic model of Marivirga tractuosa DSM 4126. It holds 8 reactions and 3 genes.
The model file names no subsystems; reactions are grouped by the subsystem or pathway that their identifiers have in BiGG, VMH, KEGG or MetaCyc, so a group may be only a fragment of its pathway.

- NAD+ + 3-Hydroxypimelyl-CoA <-> H+ + NADH + 3-Oxopimeloyl-CoA in the cytosol. 3-hydroxypimeloyl-CoA dehydrogenase (EC 1.1.1.35), encoded by WP_013452714.1.
- CoA + 3-Oxopimeloyl-CoA <-> Acetyl-CoA + 5 H+ + Glutaryl-CoA in the cytosol. Oxopimelylcoa:glutarylcoa acyltransferase (EC 2.3.1.16), encoded by WP_041650259.1.
- 3-Hydroxypimelyl-CoA -> 4 H+ + 2 H2O + 6-oxocyclohex-1-ene-1-carboxyl-CoA in the cytosol. 6-oxo-cyclohex-1-ene-carbonyl-CoA hydrolase (EC 3.7.1.21), no gene assigned.
- NAD+ + 6-Hydroxycyclohex-1-ene-1-carboxyl-CoA <-> 5 H+ + NADH + 6-oxocyclohex-1-ene-1-carboxyl-CoA in the cytosol. 6-hydroxycyclohex-1-ene-1-carbonyl CoA dehydrogenase (EC 1.1.1.368), no gene assigned.
- 4 H+ + Succinyl-CoA + Benzoate <-> Succinate + Benzoyl-CoA in the cytosol. Succinyl:benzoate CoA transferase, encoded by WP_013454642.1.
- 6 H+ [periplasm] + Benzoyl-CoA [cytosol] + Ferredoxin (reduced form 4:2) [cytosol] <-> 4 H+ [cytosol] + Cyclohexa-1,5-dienecarbonyl-CoA [cytosol] + Ferredoxin (oxidized form 4:2) [cytosol]. BenzoylCoA reductase (Ech associated, periplasm) 6 protons, no gene assigned.
- H2O + Cyclohexa-1,5-dienecarbonyl-CoA <-> 6-Hydroxycyclohex-1-ene-1-carboxyl-CoA in the cytosol. Cyclohexa-1,5-dienecarbonyl-CoA hydro-lyase (EC 4.2.1.100), no gene assigned.
- 4-Hydroxybenzoate + Succinyl-CoA <-> Succinate + 4 hydroxybenoyl CoA in the cytosol. Succinyl:4-hydroxybenzoate CoA transferase, encoded by WP_013454642.1.